Organism: Mus musculus (translated from human by orthology)

Regulation collected from pathway and interaction resources:
- Grm1 (Metabotropic glutamate receptor 1) activates [this gene product] [CA1; PMID 12351712, 1320017, 1656524, 1847995]
- F2rl1 (Proteinase-activated receptor 2) activates [this gene product] [CA1; PMID 7937743, 8615752, 9349532]
- Gngt2 (Guanine nucleotide-binding protein G(I)/G(S)/G(O) subunit gamma-T2) activates [this gene product] [Cui2007, Lit-BM-17, Wang; PMID 19168127, 19376773, 8636150]
- Ptafr (Platelet-activating factor receptor) activates [this gene product] [CA1; PMID 1311408, 7797472, 8858930]
- Bdkrb1 (B1 bradykinin receptor) activates [this gene product] [CA1; PMID 11713280, 1645526]
- Chrm1 (Muscarinic acetylcholine receptor M1) activates [this gene product] [CA1; PMID 14976183, 8196770]
- Chrm2 (Muscarinic acetylcholine receptor M2) activates [this gene product] [CA1; PMID 3037705, 8786435]
- Cnr1 (Cannabinoid receptor 1) activates [this gene product] [CA1; PMID 15082510, 2165569]
- Grm7 activates [this gene product] [CA1; PMID 10488094, 11395497]
- Map3k3 (Mitogen-activated protein kinase kinase kinase 3) acts on [this gene product] [PhosphoPoint, SPIKE; PMID 14743216, 17145710]
- Ripk3 (Receptor-interacting serine/threonine-protein kinase 3) acts on [this gene product] [PhosphoPoint, SPIKE; PMID 14743216, 17145710]
- Smo (Protein smoothened) activates [this gene product] [SIGNOR; PMID 16885213, 23074268]
- Adora1 (Adenosine receptor A1) activates [this gene product] [CA1; PMID 6162091]
- Adora2a (Adenosine receptor A2a) activates [this gene product] [CA1; PMID 8995267]
- Adra1a (Alpha-1A adrenergic receptor) activates [this gene product] [CA1; PMID 1334487]
- Adra2a (Alpha-2A adrenergic receptor) activates [this gene product] [CA1; PMID 1849000]
- Adrb2 (Beta-2 adrenergic receptor) activates [this gene product] [CA1; PMID 6149763]
- Chrm4 (Muscarinic acetylcholine receptor M4) activates [this gene product] [CA1; PMID 7916637]
- Cnr2 (Cannabinoid receptor 2) activates [this gene product] [CA1; PMID 15082510]
- Dnajc5 (DnaJ homolog subfamily C member 5) activates [this gene product] [CA1; PMID 11086994]
- Drd1 (Dopamine receptor D1) activates [this gene product] [CA1; PMID 1832710]
- Drd2 (Dopamine receptor D2) activates [this gene product] [CA1; PMID 12869650]
- Drd3 (Dopamine receptor D3) activates [this gene product] [CA1; PMID 15102843]
- Gabbr1 (Gamma-aminobutyric acid type B receptor subunit 1) activates [this gene product] [CA1; PMID 11416164]
- Htr1a (5-hydroxytryptamine receptor 1A) activates [this gene product] [CA1; PMID 2941565]
- Htr2a (5-hydroxytryptamine receptor 2A) activates [this gene product] [CA1; PMID 6483122]
- Htr4 (5-hydroxytryptamine receptor 4) activates [this gene product] [CA1; PMID 2314390]
- Oprd1 (Delta-type opioid receptor) activates [this gene product] [CA1; PMID 15082510]
- Oprk1 (Kappa-type opioid receptor) activates [this gene product] [CA1; PMID 15082510]
- Oprl1 (Nociceptin receptor) activates [this gene product] [CA1; PMID 15082510]
- Oprm1 (Mu-type opioid receptor) activates [this gene product] [CA1; PMID 15082510]
- Raf1 (RAF proto-oncogene serine/threonine-protein kinase) acts on [this gene product] [BioGRID, HPRD, PhosphoPoint; PMID 7782277]
- Sstr1 (Somatostatin receptor type 1) activates [this gene product] [CA1; PMID 8145728]
- Sstr2 (Somatostatin receptor type 2) activates [this gene product] [CA1; PMID 1374909]
- Tgfbr1 (TGF-beta receptor type-1) acts on [this gene product] [HPRD, PhosphoPoint; PMID 15761153]
- Binding partners, no direction known: Atxn10 [HPRD, Lit-BM-17; PMID 16498633]; Capns1 [HPRD, SPIKE; PMID 16169070]; Cftr [HINT, IntAct; PMID 29924966, 35156780]; Gnai3 [HINT, Lit-BM-17; PMID 16371464, 33961781, 26186194]; Gnat1 [Cui2007, Wang]; Gng10 [HINT, HPRD; PMID 33961781, 7665596]; Gng2 [BioGRID, HINT; PMID 28219978, 16301321, 33961781]; Gng3 [HPRD, Lit-BM-17; PMID 8636150, 19168127, 19376773]; Gng4 [HINT, HPRD, Lit-BM-17; PMID 16884933, 7665596, 8636150, 19168127, 19376773]; Gng5 [HINT, HPRD, Lit-BM-17; PMID 33961781, 8636150, 19168127, 19376773]; Gng5c [HINT, HPRD, Lit-BM-17; PMID 33961781, 8636150, 19168127, 19376773]; Gng7 [HINT, HPRD, Lit-BM-17; PMID 8308009, 8636150, 19168127, 19376773]; Gngt1 [HINT, HPRD; PMID 33961781, 8636150]

Target: Gnb2
Identifier: P62880
Protein name: Guanine nucleotide-binding protein G(I)/G(S)/G(T) subunit beta-2